# Protein translocation > endoplasmic reticulum > co-translational insertion system > Sec61 subcomplex > subunit alpha

Organism: Citrus clementina
Source: MapMan bin assignment (PLAZA 5.0)

Genes assigned to this bin (2):
- LOC18046531 (protein transport protein Sec61 subunit alpha)
- LOC18053228 (protein transport protein Sec61 subunit alpha)

Identifier: 23.3.1.3.1
Parent bin: Protein translocation > endoplasmic reticulum > co-translational insertion system > Sec61 subcomplex
